Tyrosine metabolism in Micromonospora carbonacea DSM 43168
Subsystem of EMBL GEMs Micromonospora carbonacea DSM 43168, a genome-scale metabolic model of Micromonospora carbonacea DSM 43168. It holds 6 reactions and 5 genes.
The model file names no subsystems; reactions are grouped by the subsystem or pathway that their identifiers have in BiGG, VMH, KEGG or MetaCyc, so a group may be only a fragment of its pathway.

reaction | equation | compartment | EC | gene rule | PMID
4 Hydroxyphenylpyruvateoxygen oxidoreductase | 3-(4-Hydroxyphenyl)pyruvate + O2 => CO2 + Homogentisate | cytosol | 1.13.11.27 | WP_074472310.1 or WP_074477353.1 | -
Homogentisateoxygen 1 2 oxidoreductase  decyclizing | O2 + Homogentisate => H+ + 4 Maleylacetoacetate | cytosol | 1.13.11.5 | - | -
Maleylacetoacetate isomerase | 4 Maleylacetoacetate => 4 Fumarylacetoacetate | cytosol | 5.2.1.2 | - | -
Fumarylacetoacetase | H2O + 4 Fumarylacetoacetate => Acetoacetate + Fumarate + H+ | cytosol | 3.7.1.2 | WP_074472303.1 | -
5 carboxymethyl 2 hydroxymuconate delta isomerase | 5-Carboxymethyl-2-hydroxymuconate => 5-Carboxy-2-oxohept-3-enedioate | cytosol | 5.3.3.10 | - | -
2-hydroxyhepta-2,4-diene-1,7-dioate isomerase | 2-Hydroxyhepta-2-4-dienedioate <=> 2-Oxohept-3-ene-1,7-dioate | cytosol | - | WP_074473117.1 or WP_074475979.1 | -

Genes: WP_074472310.1, WP_074477353.1, WP_074472303.1, WP_074473117.1, WP_074475979.1